Organism: Amborella trichopoda
Source: PlantRegMap (part 2 of 2)
Method: promoter scan with the factor's binding motif, no further support

Genes with the motif in their promoter, continued:
evm_27.TU.AmTr_v1.0_scaffold00067.98, evm_27.TU.AmTr_v1.0_scaffold00029.309, evm_27.TU.AmTr_v1.0_scaffold00149.28, evm_27.TU.AmTr_v1.0_scaffold00084.24, evm_27.TU.AmTr_v1.0_scaffold00109.148, evm_27.TU.AmTr_v1.0_scaffold00024.67, evm_27.TU.AmTr_v1.0_scaffold00032.93, evm_27.TU.AmTr_v1.0_scaffold00007.374, evm_27.TU.AmTr_v1.0_scaffold00114.62, evm_27.TU.AmTr_v1.0_scaffold00048.190, evm_27.TU.AmTr_v1.0_scaffold00048.153, evm_27.TU.AmTr_v1.0_scaffold00019.207, evm_27.TU.AmTr_v1.0_scaffold00062.42, evm_27.TU.AmTr_v1.0_scaffold00011.88, evm_27.TU.AmTr_v1.0_scaffold00064.106, evm_27.TU.AmTr_v1.0_scaffold00078.36, evm_27.TU.AmTr_v1.0_scaffold00094.16, evm_27.TU.AmTr_v1.0_scaffold00049.169, evm_27.TU.AmTr_v1.0_scaffold00859.1, evm_27.TU.AmTr_v1.0_scaffold00019.119, evm_27.TU.AmTr_v1.0_scaffold00025.391, evm_27.TU.AmTr_v1.0_scaffold00041.264, evm_27.TU.AmTr_v1.0_scaffold00007.33, evm_27.TU.AmTr_v1.0_scaffold00059.35, evm_27.TU.AmTr_v1.0_scaffold00106.124,
evm_27.TU.AmTr_v1.0_scaffold00008.215, evm_27.TU.AmTr_v1.0_scaffold00024.76, evm_27.TU.AmTr_v1.0_scaffold00109.154, evm_27.TU.AmTr_v1.0_scaffold00045.189, evm_27.TU.AmTr_v1.0_scaffold00009.119, evm_27.TU.AmTr_v1.0_scaffold00043.31, evm_27.TU.AmTr_v1.0_scaffold00007.272, evm_27.TU.AmTr_v1.0_scaffold00047.82, evm_27.TU.AmTr_v1.0_scaffold00010.164, evm_27.TU.AmTr_v1.0_scaffold00006.235, evm_27.TU.AmTr_v1.0_scaffold00148.48, evm_27.TU.AmTr_v1.0_scaffold00017.196, evm_27.TU.AmTr_v1.0_scaffold00025.75, evm_27.TU.AmTr_v1.0_scaffold00131.15, evm_27.TU.AmTr_v1.0_scaffold00050.20, evm_27.TU.AmTr_v1.0_scaffold00059.61, evm_27.TU.AmTr_v1.0_scaffold00023.219, evm_27.TU.AmTr_v1.0_scaffold00059.92, evm_27.TU.AmTr_v1.0_scaffold00154.11, evm_27.TU.AmTr_v1.0_scaffold00007.2, evm_27.TU.AmTr_v1.0_scaffold00040.241, evm_27.TU.AmTr_v1.0_scaffold00204.5, evm_27.TU.AmTr_v1.0_scaffold00060.77, evm_27.TU.AmTr_v1.0_scaffold00002.52, evm_27.TU.AmTr_v1.0_scaffold00066.106,
evm_27.TU.AmTr_v1.0_scaffold00066.42, evm_27.TU.AmTr_v1.0_scaffold00086.63, evm_27.TU.AmTr_v1.0_scaffold00109.146, evm_27.TU.AmTr_v1.0_scaffold00002.606, evm_27.TU.AmTr_v1.0_scaffold00021.28, evm_27.TU.AmTr_v1.0_scaffold00029.340, evm_27.TU.AmTr_v1.0_scaffold00058.49, evm_27.TU.AmTr_v1.0_scaffold00025.66, evm_27.TU.AmTr_v1.0_scaffold00177.28, evm_27.TU.AmTr_v1.0_scaffold00091.4, evm_27.TU.AmTr_v1.0_scaffold00025.107, evm_27.TU.AmTr_v1.0_scaffold00003.47, evm_27.TU.AmTr_v1.0_scaffold00060.102, evm_27.TU.AmTr_v1.0_scaffold00036.157, evm_27.TU.AmTr_v1.0_scaffold00025.134, evm_27.TU.AmTr_v1.0_scaffold00033.35, evm_27.TU.AmTr_v1.0_scaffold00045.295, evm_27.TU.AmTr_v1.0_scaffold00029.377, evm_27.TU.AmTr_v1.0_scaffold00135.59, evm_27.TU.AmTr_v1.0_scaffold00010.289, evm_27.TU.AmTr_v1.0_scaffold00078.97, evm_27.TU.AmTr_v1.0_scaffold00012.272, evm_27.TU.AmTr_v1.0_scaffold00029.16, evm_27.TU.AmTr_v1.0_scaffold00036.120, evm_27.TU.AmTr_v1.0_scaffold00038.82,
evm_27.TU.AmTr_v1.0_scaffold00031.82, evm_27.TU.AmTr_v1.0_scaffold00115.21, evm_27.TU.AmTr_v1.0_scaffold00044.236, evm_27.TU.AmTr_v1.0_scaffold00585.2, evm_27.TU.AmTr_v1.0_scaffold00040.36, evm_27.TU.AmTr_v1.0_scaffold00055.105, evm_27.TU.AmTr_v1.0_scaffold00029.419, evm_27.TU.AmTr_v1.0_scaffold00065.182, evm_27.TU.AmTr_v1.0_scaffold00066.127, evm_27.TU.AmTr_v1.0_scaffold00007.75, evm_27.TU.AmTr_v1.0_scaffold00129.40, evm_27.TU.AmTr_v1.0_scaffold00599.1, evm_27.TU.AmTr_v1.0_scaffold00002.522, evm_27.TU.AmTr_v1.0_scaffold00069.110, evm_27.TU.AmTr_v1.0_scaffold00186.16, evm_27.TU.AmTr_v1.0_scaffold00029.370, evm_27.TU.AmTr_v1.0_scaffold00863.1, evm_27.TU.AmTr_v1.0_scaffold00024.327, evm_27.TU.AmTr_v1.0_scaffold00022.62, evm_27.TU.AmTr_v1.0_scaffold00042.37, evm_27.TU.AmTr_v1.0_scaffold00106.6, evm_27.TU.AmTr_v1.0_scaffold00065.174, evm_27.TU.AmTr_v1.0_scaffold00007.51, evm_27.TU.AmTr_v1.0_scaffold00016.297, evm_27.TU.AmTr_v1.0_scaffold00009.208,
evm_27.TU.AmTr_v1.0_scaffold00032.36, evm_27.TU.AmTr_v1.0_scaffold00039.203, evm_27.TU.AmTr_v1.0_scaffold00044.128, evm_27.TU.AmTr_v1.0_scaffold00045.193, evm_27.TU.AmTr_v1.0_scaffold00007.181, evm_27.TU.AmTr_v1.0_scaffold00142.54, evm_27.TU.AmTr_v1.0_scaffold00040.89, evm_27.TU.AmTr_v1.0_scaffold00105.80, evm_27.TU.AmTr_v1.0_scaffold00017.226, evm_27.TU.AmTr_v1.0_scaffold00067.128, evm_27.TU.AmTr_v1.0_scaffold00041.205, evm_27.TU.AmTr_v1.0_scaffold00058.4, evm_27.TU.AmTr_v1.0_scaffold00001.163, evm_27.TU.AmTr_v1.0_scaffold00004.195, evm_27.TU.AmTr_v1.0_scaffold00086.7, evm_27.TU.AmTr_v1.0_scaffold00016.255, evm_27.TU.AmTr_v1.0_scaffold00120.45, evm_27.TU.AmTr_v1.0_scaffold00066.201, evm_27.TU.AmTr_v1.0_scaffold00226.11, evm_27.TU.AmTr_v1.0_scaffold01729.1, evm_27.TU.AmTr_v1.0_scaffold03549.1, evm_27.TU.AmTr_v1.0_scaffold00056.60, evm_27.TU.AmTr_v1.0_scaffold00058.9, evm_27.TU.AmTr_v1.0_scaffold00036.91, evm_27.TU.AmTr_v1.0_scaffold00046.144,
evm_27.TU.AmTr_v1.0_scaffold00045.95, evm_27.TU.AmTr_v1.0_scaffold00025.162, evm_27.TU.AmTr_v1.0_scaffold00025.262, evm_27.TU.AmTr_v1.0_scaffold00141.28, evm_27.TU.AmTr_v1.0_scaffold00122.50, evm_27.TU.AmTr_v1.0_scaffold00069.186, evm_27.TU.AmTr_v1.0_scaffold00029.323, evm_27.TU.AmTr_v1.0_scaffold00025.28, evm_27.TU.AmTr_v1.0_scaffold00114.11, evm_27.TU.AmTr_v1.0_scaffold00002.605, evm_27.TU.AmTr_v1.0_scaffold00059.156, evm_27.TU.AmTr_v1.0_scaffold00067.64, evm_27.TU.AmTr_v1.0_scaffold00015.112, evm_27.TU.AmTr_v1.0_scaffold00022.217, evm_27.TU.AmTr_v1.0_scaffold00069.83, evm_27.TU.AmTr_v1.0_scaffold00071.129, evm_27.TU.AmTr_v1.0_scaffold00078.177, evm_27.TU.AmTr_v1.0_scaffold00108.32, evm_27.TU.AmTr_v1.0_scaffold00226.6, evm_27.TU.AmTr_v1.0_scaffold00016.140, evm_27.TU.AmTr_v1.0_scaffold00024.65, evm_27.TU.AmTr_v1.0_scaffold00134.6, evm_27.TU.AmTr_v1.0_scaffold00151.17, evm_27.TU.AmTr_v1.0_scaffold00012.118, evm_27.TU.AmTr_v1.0_scaffold00507.1,
evm_27.TU.AmTr_v1.0_scaffold00137.24, evm_27.TU.AmTr_v1.0_scaffold00017.257, evm_27.TU.AmTr_v1.0_scaffold00021.68, evm_27.TU.AmTr_v1.0_scaffold00117.42, evm_27.TU.AmTr_v1.0_scaffold00135.51, evm_27.TU.AmTr_v1.0_scaffold00016.383, evm_27.TU.AmTr_v1.0_scaffold00011.14, evm_27.TU.AmTr_v1.0_scaffold00012.15, evm_27.TU.AmTr_v1.0_scaffold00003.176, evm_27.TU.AmTr_v1.0_scaffold00033.178, evm_27.TU.AmTr_v1.0_scaffold00005.196, evm_27.TU.AmTr_v1.0_scaffold00001.310, evm_27.TU.AmTr_v1.0_scaffold00046.113, evm_27.TU.AmTr_v1.0_scaffold00136.50, evm_27.TU.AmTr_v1.0_scaffold00140.35, evm_27.TU.AmTr_v1.0_scaffold00055.116, evm_27.TU.AmTr_v1.0_scaffold00064.100, evm_27.TU.AmTr_v1.0_scaffold00045.240, evm_27.TU.AmTr_v1.0_scaffold00029.144, evm_27.TU.AmTr_v1.0_scaffold00040.188, evm_27.TU.AmTr_v1.0_scaffold00080.42, evm_27.TU.AmTr_v1.0_scaffold00033.89, evm_27.TU.AmTr_v1.0_scaffold00058.44, evm_27.TU.AmTr_v1.0_scaffold00089.81, evm_27.TU.AmTr_v1.0_scaffold00129.26,
evm_27.TU.AmTr_v1.0_scaffold00146.23, evm_27.TU.AmTr_v1.0_scaffold00089.40, evm_27.TU.AmTr_v1.0_scaffold00046.98, evm_27.TU.AmTr_v1.0_scaffold00061.135, evm_27.TU.AmTr_v1.0_scaffold00066.222, evm_27.TU.AmTr_v1.0_scaffold00005.153, evm_27.TU.AmTr_v1.0_scaffold00009.102, evm_27.TU.AmTr_v1.0_scaffold00001.52, evm_27.TU.AmTr_v1.0_scaffold00002.266, evm_27.TU.AmTr_v1.0_scaffold00047.104, evm_27.TU.AmTr_v1.0_scaffold00055.110, evm_27.TU.AmTr_v1.0_scaffold00003.272, evm_27.TU.AmTr_v1.0_scaffold00011.69, evm_27.TU.AmTr_v1.0_scaffold00016.130, evm_27.TU.AmTr_v1.0_scaffold00019.230, evm_27.TU.AmTr_v1.0_scaffold00012.375, evm_27.TU.AmTr_v1.0_scaffold00103.74, evm_27.TU.AmTr_v1.0_scaffold00065.196, evm_27.TU.AmTr_v1.0_scaffold00002.230, evm_27.TU.AmTr_v1.0_scaffold00118.3, evm_27.TU.AmTr_v1.0_scaffold00001.507, evm_27.TU.AmTr_v1.0_scaffold00171.30, evm_27.TU.AmTr_v1.0_scaffold00019.150, evm_27.TU.AmTr_v1.0_scaffold00174.32, evm_27.TU.AmTr_v1.0_scaffold00074.76,
evm_27.TU.AmTr_v1.0_scaffold00003.216, evm_27.TU.AmTr_v1.0_scaffold00003.438, evm_27.TU.AmTr_v1.0_scaffold00009.98, evm_27.TU.AmTr_v1.0_scaffold00016.354, evm_27.TU.AmTr_v1.0_scaffold00182.19, evm_27.TU.AmTr_v1.0_scaffold00032.44, evm_27.TU.AmTr_v1.0_scaffold00057.24, evm_27.TU.AmTr_v1.0_scaffold00033.46, evm_27.TU.AmTr_v1.0_scaffold00010.266, evm_27.TU.AmTr_v1.0_scaffold00099.55, evm_27.TU.AmTr_v1.0_scaffold00207.5, evm_27.TU.AmTr_v1.0_scaffold00109.81, evm_27.TU.AmTr_v1.0_scaffold00067.41, evm_27.TU.AmTr_v1.0_scaffold00010.128, evm_27.TU.AmTr_v1.0_scaffold00104.66, evm_27.TU.AmTr_v1.0_scaffold00030.184, evm_27.TU.AmTr_v1.0_scaffold00188.3, evm_27.TU.AmTr_v1.0_scaffold00019.440, evm_27.TU.AmTr_v1.0_scaffold00039.200, evm_27.TU.AmTr_v1.0_scaffold00040.26, evm_27.TU.AmTr_v1.0_scaffold00019.31, evm_27.TU.AmTr_v1.0_scaffold00104.56, evm_27.TU.AmTr_v1.0_scaffold00007.142, evm_27.TU.AmTr_v1.0_scaffold00065.39, evm_27.TU.AmTr_v1.0_scaffold00063.82,
evm_27.TU.AmTr_v1.0_scaffold00070.107, evm_27.TU.AmTr_v1.0_scaffold00025.386, evm_27.TU.AmTr_v1.0_scaffold00058.31, evm_27.TU.AmTr_v1.0_scaffold00083.53, evm_27.TU.AmTr_v1.0_scaffold00065.155, evm_27.TU.AmTr_v1.0_scaffold00119.88, evm_27.TU.AmTr_v1.0_scaffold00044.100, evm_27.TU.AmTr_v1.0_scaffold00001.261, evm_27.TU.AmTr_v1.0_scaffold00059.25, evm_27.TU.AmTr_v1.0_scaffold00006.54, evm_27.TU.AmTr_v1.0_scaffold00015.16, evm_27.TU.AmTr_v1.0_scaffold00014.99, evm_27.TU.AmTr_v1.0_scaffold00148.60, evm_27.TU.AmTr_v1.0_scaffold00059.208, evm_27.TU.AmTr_v1.0_scaffold00111.74, evm_27.TU.AmTr_v1.0_scaffold00018.175, evm_27.TU.AmTr_v1.0_scaffold00057.293, evm_27.TU.AmTr_v1.0_scaffold00055.143, evm_27.TU.AmTr_v1.0_scaffold05553.1, evm_27.TU.AmTr_v1.0_scaffold00062.109, evm_27.TU.AmTr_v1.0_scaffold00029.420, evm_27.TU.AmTr_v1.0_scaffold00150.19, evm_27.TU.AmTr_v1.0_scaffold00059.149, evm_27.TU.AmTr_v1.0_scaffold00010.122, evm_27.TU.AmTr_v1.0_scaffold00028.98,
evm_27.TU.AmTr_v1.0_scaffold00023.47, evm_27.TU.AmTr_v1.0_scaffold00179.2, evm_27.TU.AmTr_v1.0_scaffold00169.42, evm_27.TU.AmTr_v1.0_scaffold00002.565, evm_27.TU.AmTr_v1.0_scaffold00002.664, evm_27.TU.AmTr_v1.0_scaffold00068.6, evm_27.TU.AmTr_v1.0_scaffold02209.1, evm_27.TU.AmTr_v1.0_scaffold00041.110, evm_27.TU.AmTr_v1.0_scaffold00008.214, evm_27.TU.AmTr_v1.0_scaffold00313.1, evm_27.TU.AmTr_v1.0_scaffold00066.177, evm_27.TU.AmTr_v1.0_scaffold00012.219, evm_27.TU.AmTr_v1.0_scaffold00016.33, evm_27.TU.AmTr_v1.0_scaffold00103.71, evm_27.TU.AmTr_v1.0_scaffold00006.9, evm_27.TU.AmTr_v1.0_scaffold00077.171, evm_27.TU.AmTr_v1.0_scaffold00077.201, evm_27.TU.AmTr_v1.0_scaffold00175.21, evm_27.TU.AmTr_v1.0_scaffold00106.11, evm_27.TU.AmTr_v1.0_scaffold00062.224, evm_27.TU.AmTr_v1.0_scaffold00006.84, evm_27.TU.AmTr_v1.0_scaffold00077.217, evm_27.TU.AmTr_v1.0_scaffold00102.54, evm_27.TU.AmTr_v1.0_scaffold00013.4, evm_27.TU.AmTr_v1.0_scaffold00021.52,
evm_27.TU.AmTr_v1.0_scaffold00074.118, evm_27.TU.AmTr_v1.0_scaffold00109.105, evm_27.TU.AmTr_v1.0_scaffold00177.22, evm_27.TU.AmTr_v1.0_scaffold00080.43, evm_27.TU.AmTr_v1.0_scaffold00055.90, evm_27.TU.AmTr_v1.0_scaffold00025.62, evm_27.TU.AmTr_v1.0_scaffold00018.57, evm_27.TU.AmTr_v1.0_scaffold00011.207, evm_27.TU.AmTr_v1.0_scaffold00022.244, evm_27.TU.AmTr_v1.0_scaffold00012.186, evm_27.TU.AmTr_v1.0_scaffold00005.212, evm_27.TU.AmTr_v1.0_scaffold00052.59, evm_27.TU.AmTr_v1.0_scaffold00024.74, evm_27.TU.AmTr_v1.0_scaffold00010.294, evm_27.TU.AmTr_v1.0_scaffold00069.109, evm_27.TU.AmTr_v1.0_scaffold00019.164, evm_27.TU.AmTr_v1.0_scaffold00054.34, evm_27.TU.AmTr_v1.0_scaffold00004.66, evm_27.TU.AmTr_v1.0_scaffold00074.128, evm_27.TU.AmTr_v1.0_scaffold00029.28, evm_27.TU.AmTr_v1.0_scaffold00101.58, evm_27.TU.AmTr_v1.0_scaffold00007.225, evm_27.TU.AmTr_v1.0_scaffold00145.27, evm_27.TU.AmTr_v1.0_scaffold00012.126, evm_27.TU.AmTr_v1.0_scaffold00217.6,
evm_27.TU.AmTr_v1.0_scaffold00194.16, evm_27.TU.AmTr_v1.0_scaffold00125.34, evm_27.TU.AmTr_v1.0_scaffold00001.126, evm_27.TU.AmTr_v1.0_scaffold00047.171, evm_27.TU.AmTr_v1.0_scaffold00069.84, evm_27.TU.AmTr_v1.0_scaffold00119.50, evm_27.TU.AmTr_v1.0_scaffold00010.538, evm_27.TU.AmTr_v1.0_scaffold00002.566, evm_27.TU.AmTr_v1.0_scaffold00062.27, evm_27.TU.AmTr_v1.0_scaffold00033.113, evm_27.TU.AmTr_v1.0_scaffold00081.74, evm_27.TU.AmTr_v1.0_scaffold00210.3, evm_27.TU.AmTr_v1.0_scaffold00204.11, evm_27.TU.AmTr_v1.0_scaffold00176.12, evm_27.TU.AmTr_v1.0_scaffold00002.17, evm_27.TU.AmTr_v1.0_scaffold00003.464, evm_27.TU.AmTr_v1.0_scaffold00003.303, evm_27.TU.AmTr_v1.0_scaffold00119.21, evm_27.TU.AmTr_v1.0_scaffold00116.45, evm_27.TU.AmTr_v1.0_scaffold00069.183, evm_27.TU.AmTr_v1.0_scaffold00024.62, evm_27.TU.AmTr_v1.0_scaffold00091.25, evm_27.TU.AmTr_v1.0_scaffold00003.85, evm_27.TU.AmTr_v1.0_scaffold00039.90, evm_27.TU.AmTr_v1.0_scaffold00041.127,
evm_27.TU.AmTr_v1.0_scaffold00048.39, evm_27.TU.AmTr_v1.0_scaffold00182.11, evm_27.TU.AmTr_v1.0_scaffold00001.335, evm_27.TU.AmTr_v1.0_scaffold00057.66, evm_27.TU.AmTr_v1.0_scaffold00001.320, evm_27.TU.AmTr_v1.0_scaffold00063.72, evm_27.TU.AmTr_v1.0_scaffold00025.11, evm_27.TU.AmTr_v1.0_scaffold00142.33, evm_27.TU.AmTr_v1.0_scaffold00058.157, evm_27.TU.AmTr_v1.0_scaffold00040.189, evm_27.TU.AmTr_v1.0_scaffold00024.195, evm_27.TU.AmTr_v1.0_scaffold00064.5, evm_27.TU.AmTr_v1.0_scaffold00159.18, evm_27.TU.AmTr_v1.0_scaffold00016.41, evm_27.TU.AmTr_v1.0_scaffold00019.187, evm_27.TU.AmTr_v1.0_scaffold00019.99, evm_27.TU.AmTr_v1.0_scaffold00071.52, evm_27.TU.AmTr_v1.0_scaffold00027.71, evm_27.TU.AmTr_v1.0_scaffold00007.226, evm_27.TU.AmTr_v1.0_scaffold00066.195, evm_27.TU.AmTr_v1.0_scaffold00003.343, evm_27.TU.AmTr_v1.0_scaffold00343.4, evm_27.TU.AmTr_v1.0_scaffold00061.179, evm_27.TU.AmTr_v1.0_scaffold00048.167, evm_27.TU.AmTr_v1.0_scaffold00075.40,
evm_27.TU.AmTr_v1.0_scaffold00011.131, evm_27.TU.AmTr_v1.0_scaffold00044.12, evm_27.TU.AmTr_v1.0_scaffold00066.58, evm_27.TU.AmTr_v1.0_scaffold00101.37, evm_27.TU.AmTr_v1.0_scaffold00022.176, evm_27.TU.AmTr_v1.0_scaffold00049.287, evm_27.TU.AmTr_v1.0_scaffold00180.30, evm_27.TU.AmTr_v1.0_scaffold00007.198, evm_27.TU.AmTr_v1.0_scaffold00142.31, evm_27.TU.AmTr_v1.0_scaffold00037.74, evm_27.TU.AmTr_v1.0_scaffold00086.46, evm_27.TU.AmTr_v1.0_scaffold00024.271, evm_27.TU.AmTr_v1.0_scaffold00001.461, evm_27.TU.AmTr_v1.0_scaffold00055.118, evm_27.TU.AmTr_v1.0_scaffold00037.95, evm_27.TU.AmTr_v1.0_scaffold00078.44, evm_27.TU.AmTr_v1.0_scaffold00007.50, evm_27.TU.AmTr_v1.0_scaffold00024.122, evm_27.TU.AmTr_v1.0_scaffold00025.347, evm_27.TU.AmTr_v1.0_scaffold00024.313, evm_27.TU.AmTr_v1.0_scaffold00101.41, evm_27.TU.AmTr_v1.0_scaffold00001.408, evm_27.TU.AmTr_v1.0_scaffold00007.11, evm_27.TU.AmTr_v1.0_scaffold00004.265, evm_27.TU.AmTr_v1.0_scaffold00020.126,
evm_27.TU.AmTr_v1.0_scaffold00022.94, evm_27.TU.AmTr_v1.0_scaffold00022.53, evm_27.TU.AmTr_v1.0_scaffold00077.139, evm_27.TU.AmTr_v1.0_scaffold00009.127, evm_27.TU.AmTr_v1.0_scaffold00119.106, evm_27.TU.AmTr_v1.0_scaffold00007.340, evm_27.TU.AmTr_v1.0_scaffold00045.115, evm_27.TU.AmTr_v1.0_scaffold00135.12, evm_27.TU.AmTr_v1.0_scaffold00041.156, evm_27.TU.AmTr_v1.0_scaffold04495.3, evm_27.TU.AmTr_v1.0_scaffold00103.29, evm_27.TU.AmTr_v1.0_scaffold00011.55, evm_27.TU.AmTr_v1.0_scaffold00057.166, evm_27.TU.AmTr_v1.0_scaffold00049.265, evm_27.TU.AmTr_v1.0_scaffold00159.8, evm_27.TU.AmTr_v1.0_scaffold00058.69, evm_27.TU.AmTr_v1.0_scaffold00145.1, evm_27.TU.AmTr_v1.0_scaffold00013.187, evm_27.TU.AmTr_v1.0_scaffold00007.45, evm_27.TU.AmTr_v1.0_scaffold00077.113, evm_27.TU.AmTr_v1.0_scaffold00232.3, evm_27.TU.AmTr_v1.0_scaffold00013.134, evm_27.TU.AmTr_v1.0_scaffold00001.58, evm_27.TU.AmTr_v1.0_scaffold00011.161, evm_27.TU.AmTr_v1.0_scaffold00003.415,
evm_27.TU.AmTr_v1.0_scaffold00027.1, evm_27.TU.AmTr_v1.0_scaffold00080.1, evm_27.TU.AmTr_v1.0_scaffold00026.1, evm_27.TU.AmTr_v1.0_scaffold00106.135, evm_27.TU.AmTr_v1.0_scaffold00025.254, evm_27.TU.AmTr_v1.0_scaffold00014.91, evm_27.TU.AmTr_v1.0_scaffold00153.11, evm_27.TU.AmTr_v1.0_scaffold00007.90, evm_27.TU.AmTr_v1.0_scaffold00111.111, evm_27.TU.AmTr_v1.0_scaffold00127.25, evm_27.TU.AmTr_v1.0_scaffold00142.22, evm_27.TU.AmTr_v1.0_scaffold00154.14, evm_27.TU.AmTr_v1.0_scaffold00203.12, evm_27.TU.AmTr_v1.0_scaffold00001.199, evm_27.TU.AmTr_v1.0_scaffold00181.14, evm_27.TU.AmTr_v1.0_scaffold00252.2, evm_27.TU.AmTr_v1.0_scaffold00103.94, evm_27.TU.AmTr_v1.0_scaffold00109.70, evm_27.TU.AmTr_v1.0_scaffold00226.4, evm_27.TU.AmTr_v1.0_scaffold00061.155, evm_27.TU.AmTr_v1.0_scaffold00137.13, evm_27.TU.AmTr_v1.0_scaffold00061.231, evm_27.TU.AmTr_v1.0_scaffold00101.54, evm_27.TU.AmTr_v1.0_scaffold00001.94, evm_27.TU.AmTr_v1.0_scaffold00007.14,
evm_27.TU.AmTr_v1.0_scaffold00005.57, evm_27.TU.AmTr_v1.0_scaffold00245.2, evm_27.TU.AmTr_v1.0_scaffold00013.82, evm_27.TU.AmTr_v1.0_scaffold00039.144, evm_27.TU.AmTr_v1.0_scaffold00016.167, evm_27.TU.AmTr_v1.0_scaffold00067.10, evm_27.TU.AmTr_v1.0_scaffold00040.133, evm_27.TU.AmTr_v1.0_scaffold00146.63, evm_27.TU.AmTr_v1.0_scaffold02148.1, evm_27.TU.AmTr_v1.0_scaffold00004.276, evm_27.TU.AmTr_v1.0_scaffold00036.148, evm_27.TU.AmTr_v1.0_scaffold00067.34, evm_27.TU.AmTr_v1.0_scaffold00019.287, evm_27.TU.AmTr_v1.0_scaffold00022.80, evm_27.TU.AmTr_v1.0_scaffold00065.195, evm_27.TU.AmTr_v1.0_scaffold00041.240, evm_27.TU.AmTr_v1.0_scaffold00076.2, evm_27.TU.AmTr_v1.0_scaffold00071.16, evm_27.TU.AmTr_v1.0_scaffold00005.44, evm_27.TU.AmTr_v1.0_scaffold00071.156, evm_27.TU.AmTr_v1.0_scaffold00126.52, evm_27.TU.AmTr_v1.0_scaffold00141.41, evm_27.TU.AmTr_v1.0_scaffold00013.270, evm_27.TU.AmTr_v1.0_scaffold00004.236, evm_27.TU.AmTr_v1.0_scaffold00141.21,
evm_27.TU.AmTr_v1.0_scaffold00030.228, evm_27.TU.AmTr_v1.0_scaffold00110.85, evm_27.TU.AmTr_v1.0_scaffold00069.157, evm_27.TU.AmTr_v1.0_scaffold00006.269, evm_27.TU.AmTr_v1.0_scaffold00034.100, evm_27.TU.AmTr_v1.0_scaffold00028.96, evm_27.TU.AmTr_v1.0_scaffold00119.115, evm_27.TU.AmTr_v1.0_scaffold00069.145, evm_27.TU.AmTr_v1.0_scaffold00069.51, evm_27.TU.AmTr_v1.0_scaffold00024.126, evm_27.TU.AmTr_v1.0_scaffold00718.1, evm_27.TU.AmTr_v1.0_scaffold00010.179, evm_27.TU.AmTr_v1.0_scaffold00037.53, evm_27.TU.AmTr_v1.0_scaffold00010.197, evm_27.TU.AmTr_v1.0_scaffold00021.259, evm_27.TU.AmTr_v1.0_scaffold00049.284, evm_27.TU.AmTr_v1.0_scaffold00039.3, evm_27.TU.AmTr_v1.0_scaffold00088.7, evm_27.TU.AmTr_v1.0_scaffold00064.110, evm_27.TU.AmTr_v1.0_scaffold00059.55, evm_27.TU.AmTr_v1.0_scaffold00110.104, evm_27.TU.AmTr_v1.0_scaffold00069.103, evm_27.TU.AmTr_v1.0_scaffold00053.51, evm_27.TU.AmTr_v1.0_scaffold00074.95, evm_27.TU.AmTr_v1.0_scaffold00056.25,
evm_27.TU.AmTr_v1.0_scaffold00028.68, evm_27.TU.AmTr_v1.0_scaffold00199.12, evm_27.TU.AmTr_v1.0_scaffold00049.286, evm_27.TU.AmTr_v1.0_scaffold00033.127, evm_27.TU.AmTr_v1.0_scaffold00148.5, evm_27.TU.AmTr_v1.0_scaffold00012.291, evm_27.TU.AmTr_v1.0_scaffold00071.218, evm_27.TU.AmTr_v1.0_scaffold00111.103, evm_27.TU.AmTr_v1.0_scaffold00052.22, evm_27.TU.AmTr_v1.0_scaffold00024.218, evm_27.TU.AmTr_v1.0_scaffold00041.9, evm_27.TU.AmTr_v1.0_scaffold00021.107, evm_27.TU.AmTr_v1.0_scaffold01248.1, evm_27.TU.AmTr_v1.0_scaffold00032.255, evm_27.TU.AmTr_v1.0_scaffold00025.370, evm_27.TU.AmTr_v1.0_scaffold00146.36, evm_27.TU.AmTr_v1.0_scaffold00074.105, evm_27.TU.AmTr_v1.0_scaffold00006.232, evm_27.TU.AmTr_v1.0_scaffold00010.35, evm_27.TU.AmTr_v1.0_scaffold00019.351, evm_27.TU.AmTr_v1.0_scaffold00077.39, evm_27.TU.AmTr_v1.0_scaffold00033.220, evm_27.TU.AmTr_v1.0_scaffold00154.53, evm_27.TU.AmTr_v1.0_scaffold00024.264, evm_27.TU.AmTr_v1.0_scaffold00150.24,
evm_27.TU.AmTr_v1.0_scaffold00040.52, evm_27.TU.AmTr_v1.0_scaffold03042.1, evm_27.TU.AmTr_v1.0_scaffold00018.113, evm_27.TU.AmTr_v1.0_scaffold00012.279, evm_27.TU.AmTr_v1.0_scaffold00007.233, evm_27.TU.AmTr_v1.0_scaffold00087.55, evm_27.TU.AmTr_v1.0_scaffold00106.22, evm_27.TU.AmTr_v1.0_scaffold00745.1, evm_27.TU.AmTr_v1.0_scaffold00020.98, evm_27.TU.AmTr_v1.0_scaffold00092.104, evm_27.TU.AmTr_v1.0_scaffold00024.266, evm_27.TU.AmTr_v1.0_scaffold00054.25, evm_27.TU.AmTr_v1.0_scaffold00066.269, evm_27.TU.AmTr_v1.0_scaffold00088.41, evm_27.TU.AmTr_v1.0_scaffold00049.117, evm_27.TU.AmTr_v1.0_scaffold00003.225, evm_27.TU.AmTr_v1.0_scaffold00046.124, evm_27.TU.AmTr_v1.0_scaffold00117.58, evm_27.TU.AmTr_v1.0_scaffold00009.187, evm_27.TU.AmTr_v1.0_scaffold00051.94, evm_27.TU.AmTr_v1.0_scaffold00009.313, evm_27.TU.AmTr_v1.0_scaffold00038.108, evm_27.TU.AmTr_v1.0_scaffold00119.34, evm_27.TU.AmTr_v1.0_scaffold00096.18, evm_27.TU.AmTr_v1.0_scaffold00068.29,
evm_27.TU.AmTr_v1.0_scaffold00058.39, evm_27.TU.AmTr_v1.0_scaffold00091.55, evm_27.TU.AmTr_v1.0_scaffold00013.52, evm_27.TU.AmTr_v1.0_scaffold00005.8, evm_27.TU.AmTr_v1.0_scaffold00177.29, evm_27.TU.AmTr_v1.0_scaffold00017.83, evm_27.TU.AmTr_v1.0_scaffold00131.57, evm_27.TU.AmTr_v1.0_scaffold00021.55, evm_27.TU.AmTr_v1.0_scaffold00060.145, evm_27.TU.AmTr_v1.0_scaffold00007.383, evm_27.TU.AmTr_v1.0_scaffold00010.301, evm_27.TU.AmTr_v1.0_scaffold00059.107, evm_27.TU.AmTr_v1.0_scaffold00011.63, evm_27.TU.AmTr_v1.0_scaffold00063.41, evm_27.TU.AmTr_v1.0_scaffold00218.8, evm_27.TU.AmTr_v1.0_scaffold00044.56, evm_27.TU.AmTr_v1.0_scaffold00065.24

Regulon: evm_27.TU.AmTr_v1.0_scaffold00049.175 targets
